# Naphthalene degradation - Alteromonas stellipolaris R10SW13
KEGG pathway aaw00626
Organism: Alteromonas stellipolaris R10SW13 (Prokaryotes > Bacteria > other Gammaproteobacteria > Alteromonas)
Derived from the reference map by orthology, which does not show that the pathway is active here.
Class: Metabolism > Xenobiotics biodegradation and metabolism

Reactions
- 1-Hydroxymethylnaphthalene => 1-Naphthaldehyde. 1-Hydroxymethylnaphthalene + NAD+ <=> 1-Naphthaldehyde + NADH + H+ (R06917, EC 1.1.1.1). Catalysed by S-(hydroxymethyl)glutathione dehydrogenase / alcohol dehydrogenase: AVL56_15540.
- (2-Naphthyl)methanol => 2-Naphthaldehyde. (2-Naphthyl)methanol + NAD+ <=> 2-Naphthaldehyde + NADH + H+ (R06927, EC 1.1.1.1). Catalysed by S-(hydroxymethyl)glutathione dehydrogenase / alcohol dehydrogenase: AVL56_15540.
